# Predicted complex JOSD1-RAP2A
Organism: Homo sapiens
Complex Portal accession: CPX-12118

Components:
RAP2A (Ras-related protein Rap-2a, UniProt P10114)
JOSD1 (Josephin-1, UniProt Q15040)

hu.MAP: huMAP3_14020.1
Evidence: machine learning method evidence used in automatic assertion (ECO:0008004)